# Vesicle trafficking > exocytic trafficking > Exocyst complex > component SEC5

Organism: Fragaria vesca
Source: MapMan bin assignment (PLAZA 5.0)

Genes assigned to this bin (1):
- FvH4_7g05280

Identifier: 22.5.1.3
Parent bin: Vesicle trafficking > exocytic trafficking > Exocyst complex
